AGORA2 Anaerotruncus colihominis ERR2221105: Aminosugar metabolism
Organism: Anaerotruncus colihominis ERR2221105
20 reactions and 21 genes.

- N-acetyl-D-galactosamine + ATP -> N-Acetyl-D-galactosamine 6-phosphate + ADP + H+ in the cytosol. N-acetylgalactosamine kinase (6-phosphate) (EC 2.7.1.157), no gene assigned.
- N-Acetyl-D-galactosamine 6-phosphate + H2O -> Acetate + D-galactosamine-6-phosphate in the cytosol. N-acetylgalactosamine-6-phosphate amidohydrolase (EC 3.5.1.25), no gene assigned.
- D-galactosamine-6-phosphate + H2O -> Ammonium + D-Tagatose 6-phosphate in the cytosol. Galactosamine-6-phosphate deaminase, no gene assigned.
- N,N-diacetylchitobiose + H2O <-> 2 N-acetyl-D-glucosamine in the cytosol. Hexosaminidase (EC 3.2.1.52), encoded by ERR2221105.contigs.RAST.CDS.2564. MetaNetX MNXR5635.
- N-acetyl-D-glucosamine + ATP -> N-acetyl-D-glucosamine 6-phosphate(2-) + ADP + H+ in the cytosol. N-Acetylglucosamine Kinase (EC 2.7.1.59), no gene assigned. Rhea 17420; KEGG R01201; MetaNetX MNXR95249.
- N-acetyl-D-glucosamine 6-phosphate(2-) + H2O -> Acetate + D-Glucosamine 6-phosphate in the cytosol. N-Acetylglucosamine-6-Phosphate Deacetylase (EC 3.5.1.25), encoded by ERR2221105.contigs.RAST.CDS.1180. Rhea 22939; KEGG R02059; MetaNetX MNXR95528.
- D-Glucosamine 6-phosphate + H2O -> D-Fructose 6-phosphate + Ammonium in the cytosol. Glucosamine-6-Phosphate Deaminase (EC 3.5.99.6), encoded by ERR2221105.contigs.RAST.CDS.774 or ERR2221105.contigs.RAST.CDS.1179 or ERR2221105.contigs.RAST.CDS.1190. Rhea 12175; KEGG R00765; MetaNetX MNXR99905.
- D-Fructose 6-phosphate + L-glutamine -> D-Glucosamine 6-phosphate + L-glutamate in the cytosol. Glutamine-Fructose-6-Phosphate Transaminase (EC 2.6.1.16), encoded by ERR2221105.contigs.RAST.CDS.2353. MetaNetX MNXR100107.
- N-acetyl-D-mannosamine 6-phosphate(2-) <-> N-acetyl-D-glucosamine 6-phosphate(2-) in the cytosol. N-acetylmannosamine 6-phosphate epimerase (EC 5.1.3.9), encoded by ERR2221105.contigs.RAST.CDS.1933. MetaNetX MNXR81674.
- N-Acetyl-D-glucosamine 1-phosphate + H+ + UTP -> Diphosphate + UDP-N-acetyl-alpha-D-glucosamine(2-) in the cytosol. UDP-N-Acetylglucosamine Diphosphorylase (EC 2.7.7.23), encoded by ERR2221105.contigs.RAST.CDS.3439 and ERR2221105.contigs.RAST.CDS.3439. MetaNetX MNXR105033.
- UDP-N-acetyl-alpha-D-glucosamine(2-) <-> UDP-N-acetyl-D-mannosamine in the cytosol. UDP-N-acetylglucosamine 2-epimerase (EC 5.1.3.14), encoded by ERR2221105.contigs.RAST.CDS.2928. MetaNetX MNXR55976.
- UDP-N-acetyl-D-mannosamine + Undecaprenyl diphospho N-acetyl-glucosamine <-> N-Acetyl-beta-D-mannosaminyl-1,4-N-acetyl-D- glucosaminyldiphosphoundecaprenol + H+ + UDP in the cytosol. beta-1,4-N-acetylmannosaminyltransferase (EC 2.4.1.187), no gene assigned. MetaNetX MNXR71097.
- H2O + UDP-N-acetyl-alpha-D-glucosamine(2-) <-> N-acetyl-D-mannosamine + H+ + UDP in the cytosol. UDP-N-acetyl-D-glucosamine 2-epimerase (Hydrolysis) (EC 3.2.1.183, 5.1.3.14, 5.1.3.7), encoded by ERR2221105.contigs.RAST.CDS.2928. KEGG R00414; MetaNetX MNXR105025.
- N-acetyl-D-mannosamine + H2O + Phosphoenolpyruvate -> N-acetylneuraminate + phosphate in the cytosol. N-acetylneuraminate synthase (EC 2.5.1.56, 4.1.3.19), encoded by ERR2221105.contigs.RAST.CDS.2946. MetaNetX MNXR26433.
- N-acetylneuraminate -> N-acetyl-D-mannosamine + Pyruvate in the cytosol. N-Acetylneuraminate lyase (EC 4.1.3.3), encoded by ERR2221105.contigs.RAST.CDS.883 or ERR2221105.contigs.RAST.CDS.1927. Rhea 23299; KEGG R01811; MetaNetX MNXR95296.
- N-acetyl-D-mannosamine + ATP -> N-acetyl-D-mannosamine 6-phosphate(2-) + ADP + H+ in the cytosol. N-Acetyl-D-Mannosamine Kinase (EC 2.7.1.60), no gene assigned. Rhea 25256; KEGG R02705; MetaNetX MNXR95805.
- N-acetylneuraminate + CTP -> CMP-N-acetyl-beta-neuraminate(2-) + Diphosphate in the cytosol. CMP Sialic Acid Synthase (EC 2.7.7.43), encoded by ERR2221105.contigs.RAST.CDS.2949. MetaNetX MNXR68555.
- UDP-N-acetyl-alpha-D-glucosamine(2-) <-> UDP-N-acetyl-D-galactosamine(2-) in the cytosol. UDP-N-Acetylglucosamine 4-Epimerase (EC 5.1.3.7), encoded by ERR2221105.contigs.RAST.CDS.1116 or ERR2221105.contigs.RAST.CDS.2619 or ERR2221105.contigs.RAST.CDS.2615. MetaNetX MNXR55978.
- Phosphoenolpyruvate + UDP-N-acetyl-alpha-D-glucosamine(2-) <-> phosphate + UDP-N-acetyl-3-O-(1-carboxyvinyl)-D-glucosamine in the cytosol. UDP-N-acetylglucosamine 1-carboxyvinyltransferase (EC 2.5.1.7), encoded by ERR2221105.contigs.RAST.CDS.1625 or ERR2221105.contigs.RAST.CDS.826. MetaNetX MNXR55980.
- UDP-D-galactose(2-) -> UDP-D-galacto-1,4-furanose in the cytosol. UDPgalactopyranose mutase (EC 5.4.99.9), encoded by ERR2221105.contigs.RAST.CDS.2620 or ERR2221105.contigs.RAST.CDS.2937 or ERR2221105.contigs.RAST.CDS.2324. MetaNetX MNXR55999.